Sucrose metabolism in Streptococcus pneumoniae R6

Class: Glycan biosynthesis. Proteins placed by automatic annotation (unreviewed entries).

Other members. Genes: scrB (spr1568, Q8DNS7)
